Coenzyme metabolism > iron-sulfur cluster assembly machinery > plastidial SUF system > assembly phase > SUF-BCD scaffold complex > component SUF-B
Trochodendron aralioides, MapMan bin assignment (PLAZA 5.0)

Identifier: 7.11.1.1.1.1
Parent bin: Coenzyme metabolism > iron-sulfur cluster assembly machinery > plastidial SUF system > assembly phase > SUF-BCD scaffold complex

Genes assigned to this bin (1):
- TAR629G1093
